Selenocompound metabolism - Phaeobacter sp. G2
KEGG pathway phae00450
Organism: Phaeobacter sp. G2 (Prokaryotes > Bacteria > Alphaproteobacteria > Phaeobacter)
Projected from a reference pathway through KEGG orthologs, so not all of it need apply to this organism.
Class: Metabolism > Metabolism of other amino acids

## Reactions
L-Selenocysteine => L-Alanine + Hydrogen selenide. L-Selenocysteine + Reduced acceptor <=> Hydrogen selenide + L-Alanine + Acceptor (R03599, EC 4.4.1.16). Catalysed by cysteine desulfurase / selenocysteine lyase: N1037_11725.
Selenate => Adenylyl selenate. ATP + Selenate <=> Diphosphate + Adenylyl selenate (R04929, EC 2.7.7.4). Catalysed by sulfate adenylyltransferase: N1037_16300.
Se-Methyl-L-selenocysteine => Methaneselenol. Se-Methyl-L-selenocysteine + H2O <=> Pyruvate + Ammonia + Methaneselenol (R09366, EC 4.4.1.1). Catalysed by cystathionine gamma-lyase: N1037_22865.
L-Selenocystathionine => Selenohomocysteine. L-Selenocystathionine + H2O <=> Selenohomocysteine + Ammonia + Pyruvate (R04941, EC 4.4.1.13). Catalysed by cysteine-S-conjugate beta-lyase: metC (N1037_06055); cysteine-S-conjugate beta-lyase: N1037_02930.
Selenohomocysteine => L-Selenomethionine. Selenohomocysteine + 5-Methyltetrahydropteroyltri-L-glutamate <=> L-Selenomethionine + Tetrahydropteroyltri-L-glutamate (R09365, EC 2.1.1.13). Catalysed by 5-methyltetrahydrofolate--homocysteine methyltransferase: N1037_12015, bmt (N1037_13415).
L-Selenomethionine => Methaneselenol. L-Selenomethionine + H2O <=> Methaneselenol + Ammonia + 2-Oxobutanoate (R04770, EC 4.4.1.1, 4.4.1.11). Catalysed by cystathionine gamma-lyase: N1037_22865; methionine-gamma-lyase: N1037_06235.
L-Selenomethionine => Selenomethionyl-tRNA(Met). ATP + L-Selenomethionine + tRNA(Met) <=> AMP + Diphosphate + Selenomethionyl-tRNA(Met) (R04773, EC 6.1.1.10). Catalysed by methionyl-tRNA synthetase: metG (N1037_22175).
Selenite => Hydrogen selenide. Hydrogen selenide + 3 NADP+ + 3 H2O <=> Selenite + 3 NADPH + 5 H+ (R03596, EC 1.8.1.9). Catalysed by thioredoxin reductase (NADPH): trxB (N1037_16290).
Methylselenic acid => Methaneselenol. 2 NADPH + 2 H+ + Methylselenic acid <=> 2 NADP+ + 2 H2O + Methaneselenol (R09372, EC 1.8.1.9). Catalysed by thioredoxin reductase (NADPH): trxB.
